L-valine degradation in Shewanella polaris

Class: Amino-acid degradation. Proteins placed by automatic annotation (unreviewed entries).

Member: 3-hydroxyisobutyrate dehydrogenase (EC 1.1.1.31). Genes: mmsB (FH971_12955, A0A4Y5YGQ5)
  3-hydroxy-2-methylpropanoate + NAD(+) = 2-methyl-3-oxopropanoate + NADH + H(+) [RHEA:17681]
